Cytoskeleton organisation > microtubular network > alpha-beta-Tubulin heterodimer
Selaginella moellendorffii, MapMan bin assignment (PLAZA 5.0)

Identifier: 20.1.1
Parent bin: Cytoskeleton organisation > microtubular network
Child terms with annotated genes: Cytoskeleton organisation > microtubular network > alpha-beta-Tubulin heterodimer > component alpha-Tubulin (23); Cytoskeleton organisation > microtubular network > alpha-beta-Tubulin heterodimer > component beta-Tubulin (25)

Cytoskeleton organisation > microtubular network > alpha-beta-Tubulin heterodimer > component alpha-Tubulin (23):
- SMO140G0120
- SMO141G0168
- SMO144G0216
- SMO147G0026
- SMO153G0007
- SMO174G0120
- SMO194G0001
- SMO199G0018
- SMO199G0028
- SMO199G0085
- SMO199G0100
- SMO229G0034
- SMO285G0015
- SMO296G0010
- SMO330G0049
- SMO348G0005
- SMO353G0139
- SMO356G0346
- SMO358G0315
- SMO361G0118
- SMO361G0396
- SMO361G0515
- SMO364G0244

Cytoskeleton organisation > microtubular network > alpha-beta-Tubulin heterodimer > component beta-Tubulin (25):
- SMO361G0789
- SMO226G0015
- SMO361G0144
- SMO367G0067
- SMO142G0001
- SMO117G0097
- SMO329G0093
- SMO226G0019
- SMO343G0057
- SMO367G0530
- SMO116G0248
- SMO171G0137
- SMO353G0181
- SMO116G0439
- SMO205G0001
- SMO361G0337
- SMO358G0108
- SMO276G0058
- SMO275G0012
- SMO195G0007
- SMO195G0002
- SMO361G0644
- SMO367G0042
- SMO358G0297
- SMO114G0078
